Organism: Lotus japonicus
Source: MapMan bin assignment (MapMan store resource 543)

Trimethylguanosine synthase (1):
lotjagi5g1v0027700

MapMan bin: RNA processing > RNA modification > RNA 5'-end processing > RNA cap hypermethylation
Identifier: 16.2.1.4
Parent bin: RNA processing > RNA modification > RNA 5'-end processing
Child terms with annotated genes: RNA processing > RNA modification > RNA 5'-end processing > RNA cap hypermethylation > trimethylguanosine synthase (TGS1) (1)
